Organism: Bifidobacterium lemurum. Proteins placed by automatic annotation (unreviewed entries).

Sub-pathway: isocitrate from oxaloacetate
Step 1 of 2: citrate synthase (unknown stereospecificity) (EC 2.3.3.16); citrate (Si)-synthase (EC 2.3.3.1). Genes: BLEM_0635 (A0A261FUB5)
  oxaloacetate + acetyl-CoA + H2O = citrate + CoA + H(+) [RHEA:16845]
Step 2 of 2: aconitate hydratase (EC 4.2.1.3). Genes: BLEM_0152 (A0A261FW93)
  citrate = D-threo-isocitrate [RHEA:10336]

Sub-pathway: succinate from succinyl-CoA (ligase route)
Step 1 of 1: succinate--CoA ligase (ADP-forming) (EC 6.2.1.5); succinate--CoA ligase (GDP-forming) (EC 6.2.1.4). Genes: sucC (BLEM_2152, A0A261FLG3), sucD (BLEM_2151, A0A261FMD4)
  succinate + ATP + CoA = succinyl-CoA + ADP + phosphate [RHEA:17661]
  GTP + succinate + CoA = succinyl-CoA + GDP + phosphate [RHEA:22120]

Pathway: tricarboxylic acid cycle (carbohydrate metabolism) in Bifidobacterium lemurum.
